(R)-pantothenate biosynthesis in Thermovirga lienii DSM 17291

Class: Cofactor biosynthesis. Proteins placed by automatic annotation (unreviewed entries).

Sub-pathway: (R)-pantoate from 3-methyl-2-oxobutanoate
Step 1 of 2: 3-methyl-2-oxobutanoate hydroxymethyltransferase (EC 2.1.2.11). Genes: panB (Tlie_1243, G7V5R4)
  (6R)-5,10-methylene-5,6,7,8-tetrahydrofolate + 3-methyl-2-oxobutanoate + H2O = 2-dehydropantoate + (6S)-5,6,7,8-tetrahydrofolate [RHEA:11824]
Step 2 of 2: 2-dehydropantoate 2-reductase (EC 1.1.1.169). Genes: Tlie_0498 (G7V7Z7)
  (R)-pantoate + NADP(+) = 2-dehydropantoate + NADPH + H(+) [RHEA:16233]

Sub-pathway: beta-alanine from L-aspartate
Step 1 of 1: aspartate 1-decarboxylase (EC 4.1.1.11). Genes: panD (Tlie_0189, G7V6A4)
  L-aspartate + H(+) = beta-alanine + CO2 [RHEA:19497]

Sub-pathway: (R)-pantothenate from (R)-pantoate and beta-alanine
Step 1 of 1: pantoate--beta-alanine ligase (AMP-forming) (EC 6.3.2.1). Genes: panC (Tlie_1244, G7V5R5)
  (R)-pantoate + beta-alanine + ATP = (R)-pantothenate + AMP + diphosphate + H(+) [RHEA:10912]
